Glutathione metabolism in Streptomyces actuosus

Class: Sulfur metabolism. Proteins placed by automatic annotation (unreviewed entries).

Member: gamma-glutamyltransferase (EC 2.3.2.2); glutathione gamma-glutamate hydrolase (EC 3.4.19.13). Genes: ggt (DMT42_31020, A0A2U9PB31)
  an N-terminal (5-L-glutamyl)-[peptide] + an alpha-amino acid = 5-L-glutamyl amino acid + an N-terminal L-alpha-aminoacyl-[peptide] [RHEA:23904]
  an S-substituted glutathione + H2O = an S-substituted L-cysteinylglycine + L-glutamate [RHEA:59468]
  glutathione + H2O = L-cysteinylglycine + L-glutamate [RHEA:28807]
